MapMan bin: Vesicle trafficking > post-Golgi trafficking > target membrane fusion > membrane fusion complexes > Qb-type SNARE components > NPSN-group component
Species: Dioscorea dumetorum
Database: MapMan bin assignment (PLAZA 5.0)
Identifier: 22.3.5.1.2.4
Parent bin: Vesicle trafficking > post-Golgi trafficking > target membrane fusion > membrane fusion complexes > Qb-type SNARE components

Genes assigned to this bin (2):
- DDU526G0121
- DDU681G0086
